GDP-L-fucose biosynthesis via de novo pathway in Plectonema cf. radiosum LEGE 06105

Class: Nucleotide-sugar biosynthesis. Proteins placed by automatic annotation (unreviewed entries).

Sub-pathway: GDP-L-fucose from GDP-alpha-D-mannose
Step 2 of 2: GDP-L-fucose synthase (EC 1.1.1.271). Genes: fcl (IQ247_08685, A0A8J7K0R3)
  GDP-beta-L-fucose + NADP(+) = GDP-4-dehydro-alpha-D-rhamnose + NADPH + H(+) [RHEA:18885]
